Coenzyme metabolism > tetrapyrrol biosynthesis > 5-aminolevulinic acid formation > glutamyl-tRNA reductase regulation > regulatory factor (FLU)
Miscanthus sinensis, MapMan bin assignment (PLAZA 5.0)

Identifier: 7.12.1.3.1
Parent bin: Coenzyme metabolism > tetrapyrrol biosynthesis > 5-aminolevulinic acid formation > glutamyl-tRNA reductase regulation

Genes assigned to this bin (4):
Misin07G183500, Misin08G187300, Misin07G387300, Misin04G144300
